L-lysine degradation via saccharopine pathway in Rhizobium gallicum bv. gallicum R602sp

Class: Amino-acid degradation. Proteins placed by automatic annotation (unreviewed entries).

Sub-pathway: glutaryl-CoA from L-lysine
Step 6 of 6: dihydrolipoyllysine-residue succinyltransferase (EC 2.3.1.61). Genes: sucB (RGR602_CH03806, A0A0B4X8Q1)
  N(6)-[(R)-dihydrolipoyl]-L-lysyl-[protein] + succinyl-CoA = N(6)-[(R)-S(8)-succinyldihydrolipoyl]-L-lysyl-[protein] + CoA [RHEA:15213]
